Organism: Mus musculus (translated from human by orthology)

Regulation collected from pathway and interaction resources:
- Phosphorylation at Ser297 by Pak1 [SIGNOR; PMID 15710605]; Pak1 [SIGNOR; PMID 15710605]
- Phosphorylation at Tyr299 by Src [KEA, PhosphoSite, SIGNOR, phosphoELM; PMID 9020159]
- Phosphorylation at Tyr300 by Src [KEA, PhosphoSite, Reactome, SIGNOR, phosphoELM; PMID 9020159]
- Binding partners, no direction known: Map2k2 [HuRI, IntAct; PMID 32296183]

Target: Araf
Identifier: P04627
Protein name: Serine/threonine-protein kinase A-Raf